L-tryptophan degradation via kynurenine pathway in Sphingomonas aerophila

Class: Amino-acid degradation. Proteins placed by automatic annotation (unreviewed entries).

Sub-pathway: L-kynurenine from L-tryptophan
Step 1 of 2: tryptophan 2,3-dioxygenase (EC 1.13.11.11). Genes: kynA (FHS94_000137, A0A7W9EUC8)
  L-tryptophan + O2 = N-formyl-L-kynurenine [RHEA:24536]
